MapMan bin: Protein homeostasis > ubiquitin-proteasome system > ubiquitin-fold protein conjugation > UFM conjugation > UFM-activating E1 protein
Species: Marchantia polymorpha
Database: MapMan bin assignment (MapMan store resource 538)
Identifier: 19.2.2.6.2
Parent bin: Protein homeostasis > ubiquitin-proteasome system > ubiquitin-fold protein conjugation > UFM conjugation

Genes assigned to this bin (1):
- mapoly0009s0069
